Organism: Nocardia neocaledoniensis. Proteins placed by automatic annotation (unreviewed entries).

Sub-pathway: L-leucine from 3-methyl-2-oxobutanoate
Step 1 of 4: 2-isopropylmalate synthase (EC 2.3.3.13). Genes: leuA (DFR69_105359, A0A317NJF9), leuA (DFR69_104728, A0A317NQ37)
  3-methyl-2-oxobutanoate + acetyl-CoA + H2O = (2S)-2-isopropylmalate + CoA + H(+) [RHEA:21524]
Step 2 of 4: 3-isopropylmalate dehydratase (EC 4.2.1.33). Genes: leuC (DFR69_101760, A0A317P1C3), leuD (DFR69_101759, A0A317P5C3)
  (2R,3S)-3-isopropylmalate = (2S)-2-isopropylmalate [RHEA:32287]
Step 3 of 4: 3-isopropylmalate dehydrogenase (EC 1.1.1.85). Genes: leuB (DFR69_101767, A0A317P4W4)
  (2R,3S)-3-isopropylmalate + NAD(+) = 4-methyl-2-oxopentanoate + CO2 + NADH [RHEA:32271]
Step 4 of 4: branched-chain-amino-acid transaminase (EC 2.6.1.42). Genes: DFR69_114113 (A0A317N4G3)
  L-valine + 2-oxoglutarate = 3-methyl-2-oxobutanoate + L-glutamate [RHEA:24813]
  L-leucine + 2-oxoglutarate = 4-methyl-2-oxopentanoate + L-glutamate [RHEA:18321]
  L-isoleucine + 2-oxoglutarate = (S)-3-methyl-2-oxopentanoate + L-glutamate [RHEA:24801]

Pathway: L-leucine biosynthesis (amino-acid biosynthesis) in Nocardia neocaledoniensis.
